GRMZM2G162749 targets
Zea mays, PlantRegMap

Family: Dof
Method: promoter scan with the factor's binding motif, no further support

Genes with the motif in their promoter (733):
GRMZM2G119894, GRMZM2G704032, GRMZM2G033093, GRMZM2G405584, GRMZM2G347226, GRMZM2G148323, GRMZM2G307823, GRMZM2G083738, GRMZM2G011562, GRMZM2G088064, GRMZM2G101518, GRMZM5G881498, AC191534.3_FG003, GRMZM2G701557, GRMZM2G475289, GRMZM2G386597, GRMZM2G390641, GRMZM2G456923, GRMZM2G096241, GRMZM2G418459, GRMZM2G160325, GRMZM2G113167, GRMZM2G122481, GRMZM2G138995, GRMZM2G016511,
GRMZM2G174736, GRMZM5G876597, GRMZM2G421509, GRMZM2G000129, GRMZM2G107556, GRMZM2G119127, GRMZM2G020096, GRMZM2G090480, GRMZM2G302549, GRMZM2G413275, GRMZM2G110378, GRMZM2G449779, GRMZM2G171179, GRMZM2G070381, GRMZM2G127431, sfp3, GRMZM2G160626, GRMZM2G143182, GRMZM2G104676, GRMZM2G150834, GRMZM2G036019, GRMZM2G107815, GRMZM2G126338, GRMZM2G093766, AC234203.1_FG009,
GRMZM2G703247, GRMZM2G161902, GRMZM2G067042, GRMZM2G050641, pcr1, GRMZM2G080355, GRMZM5G862109, GRMZM2G060993, GRMZM2G013773, GRMZM2G094074, GRMZM2G051984, GRMZM2G143590, GRMZM5G825110, GRMZM2G044771, GRMZM2G339943, GRMZM2G081615, GRMZM2G307404, GRMZM2G703143, GRMZM2G159404, GRMZM2G132431, GRMZM5G884538, GRMZM2G130432, GRMZM2G438803, GRMZM2G014076, GRMZM2G386362,
GRMZM5G849275, GRMZM2G174719, GRMZM2G016836, GRMZM2G135866, GRMZM2G012232, GRMZM2G417954, GRMZM2G044132, GRMZM2G447989, GRMZM5G850015, GRMZM2G034183, GRMZM2G138744, GRMZM2G155561, GRMZM2G013331, GRMZM2G048324, GRMZM2G148561, GRMZM2G160279, GRMZM2G081803, GRMZM2G152466, GRMZM2G145558, GRMZM2G438456, GRMZM2G145305, GRMZM2G016558, GRMZM2G064870, GRMZM2G062031, GRMZM2G047238,
GRMZM2G015100, GRMZM2G067176, GRMZM2G052266, GRMZM2G105245, GRMZM2G080247, GRMZM2G006943, GRMZM2G064005, GRMZM2G002276, GRMZM2G099758, GRMZM2G315072, GRMZM2G308687, GRMZM2G004380, GRMZM2G057467, GRMZM2G167966, GRMZM2G363893, GRMZM2G037926, GRMZM2G316807, GRMZM2G034318, GRMZM2G348578, GRMZM2G038928, GRMZM2G145063, GRMZM2G052658, GRMZM2G041235, GRMZM5G859846, AC194405.3_FG021,
GRMZM2G065919, GRMZM2G352627, GRMZM2G164475, PPR10, GRMZM2G093643, GRMZM2G000127, GRMZM2G360579, GRMZM2G386163, AC205513.3_FG003, GRMZM2G343442, GRMZM2G471805, AC209858.4_FG002, GRMZM2G046748, GRMZM2G318849, GRMZM2G074053, AC191069.3_FG004, GRMZM2G418119, GRMZM2G147809, GRMZM2G131699, GRMZM2G142179, GRMZM2G067022, GRMZM2G360761, GRMZM2G404977, GRMZM2G340654, GRMZM2G045401,
GRMZM2G452910, GRMZM2G481103, GRMZM2G041866, GRMZM2G019187, GRMZM2G702103, GRMZM2G042552, GRMZM2G006234, GRMZM2G014004, GRMZM2G169848, GRMZM2G365770, GRMZM2G472610, GRMZM2G004959, AC225147.4_FG002, GRMZM2G301089, GRMZM2G125635, GRMZM2G070931, GRMZM2G151387, GRMZM2G085751, GRMZM2G011436, GRMZM2G049176, GRMZM2G087416, GRMZM2G360339, GRMZM2G177770, GRMZM5G833153, GRMZM2G452935,
GRMZM2G161544, GRMZM2G113378, GRMZM2G057237, GRMZM2G068328, GRMZM2G042008, GRMZM2G133121, GRMZM2G128579, GRMZM5G877737, GRMZM2G391892, GRMZM2G118312, GRMZM2G092232, GRMZM2G066426, GRMZM2G010892, GRMZM2G082830, GRMZM5G800925, GRMZM2G015352, GRMZM2G467123, GRMZM2G343149, GRMZM2G169402, GRMZM2G000254, GRMZM2G472780, GRMZM5G878542, GRMZM2G143204, GRMZM2G124436, GRMZM2G175038,
GRMZM2G107082, GRMZM2G036368, GRMZM2G083081, AC220954.3_FG005, GRMZM2G031846, MIR164g, GRMZM2G077989, GRMZM2G125832, GRMZM5G815823, GRMZM2G176940, GRMZM2G120942, GRMZM2G108767, GRMZM2G015097, GRMZM2G000660, GRMZM2G505616, GRMZM2G436214, GRMZM2G047613, GRMZM2G429928, GRMZM2G346207, GRMZM2G012062, GRMZM2G359799, mbd106, GRMZM2G324643, GRMZM2G096086, GRMZM2G099648,
GRMZM2G118657, GRMZM2G094811, GRMZM2G454497, GRMZM2G398848, GRMZM2G094935, GRMZM2G131391, GRMZM2G134130, GRMZM2G002903, GRMZM2G041462, GRMZM2G163136, GRMZM2G367110, GRMZM2G069737, GRMZM2G011928, GRMZM2G024444, GRMZM2G025074, GRMZM2G323830, GRMZM2G130398, GRMZM2G172506, GRMZM2G437314, GRMZM2G138676, GRMZM2G107362, GRMZM2G425004, GRMZM2G086497, GRMZM2G028521, GRMZM2G111579,
GRMZM2G301172, GRMZM2G047448, GRMZM2G703080, GRMZM2G116626, GRMZM2G134976, GRMZM2G438378, GRMZM5G813111, GRMZM2G049432, GRMZM2G137532, GRMZM2G039029, GRMZM2G457339, GRMZM2G139372, AC190695.3_FG003, GRMZM2G119258, GRMZM5G831142, GRMZM2G160556, GRMZM5G820529, GRMZM2G441029, GRMZM2G073731, GRMZM2G102314, GRMZM2G012123, GRMZM2G100484, GRMZM2G408379, GRMZM2G058479, AC186743.4_FG003,
GRMZM2G148909, GRMZM2G014720, GRMZM2G000531, GRMZM2G169884, GRMZM2G123018, GRMZM2G304403, GRMZM2G033226, GRMZM5G820250, GRMZM5G874740, GRMZM2G108904, GRMZM2G355771, GRMZM2G180568, GRMZM2G483501, GRMZM2G443138, GRMZM2G388684, GRMZM2G099130, GRMZM2G121308, GRMZM2G025451, GRMZM2G002138, GRMZM2G451605, GRMZM2G173732, MIR171a, GRMZM2G013724, GRMZM2G091313, GRMZM2G149452,
GRMZM2G002124, GRMZM2G104147, GRMZM2G114322, GRMZM2G037327, GRMZM2G082976, GRMZM2G097034, MIR395o, GRMZM2G402936, GRMZM2G056766, GRMZM2G333798, GRMZM2G075148, GRMZM2G146108, GRMZM2G169263, GRMZM2G036349, GRMZM2G438520, GRMZM2G052423, GRMZM2G532534, GRMZM2G034855, GRMZM2G313944, GRMZM2G006871, GRMZM2G343351, GRMZM2G008751, GRMZM5G861168, GRMZM2G160517, GRMZM2G130580,
GRMZM2G445100, GRMZM5G848285, GRMZM2G409771, GRMZM2G352428, GRMZM2G162928, GRMZM2G480903, GRMZM2G321290, GRMZM2G163426, GRMZM2G162384, GRMZM2G174031, GRMZM2G040840, GRMZM2G042598, AC200298.4_FG001, GRMZM2G069082, GRMZM2G071378, GRMZM2G061833, GRMZM2G142217, GRMZM2G173416, GRMZM2G324676, GRMZM5G864319, GRMZM2G159399, GRMZM2G034929, GRMZM2G058402, AC202974.3_FG004, GRMZM2G148300,
GRMZM2G386294, AC197274.4_FG010, GRMZM5G826389, GRMZM2G300995, GRMZM2G135044, GRMZM2G536101, GRMZM2G046101, GRMZM2G097316, GRMZM2G098676, GRMZM2G148090, GRMZM2G062066, GRMZM2G054931, GRMZM2G080537, GRMZM2G080442, GRMZM2G124815, GRMZM2G093855, GRMZM2G433333, AC208042.3_FG005, GRMZM5G898880, GRMZM2G092284, GRMZM2G409627, GRMZM5G841594, GRMZM2G122160, GRMZM2G071771, GRMZM2G028700,
GRMZM2G150503, GRMZM2G052619, GRMZM2G067361, GRMZM2G136364, GRMZM2G067707, GRMZM2G574181, GRMZM2G020915, GRMZM5G811592, GRMZM5G847530, GRMZM2G171998, GRMZM2G139624, GRMZM2G042627, GRMZM2G377131, GRMZM5G891969, GRMZM2G158901, GRMZM5G874756, AC210596.3_FG004, GRMZM2G369284, GRMZM2G320175, GRMZM2G016622, GRMZM2G096228, GRMZM2G158279, GRMZM2G534888, GRMZM2G113480, GRMZM2G085405,
GRMZM5G877794, GRMZM2G056996, GRMZM2G123838, GRMZM2G418289, GRMZM2G078648, GRMZM2G110299, GRMZM2G517408, GRMZM2G425079, GRMZM2G124530, GRMZM2G432583, GRMZM2G394259, GRMZM2G123178, GRMZM2G150823, GRMZM5G800112, GRMZM2G006554, GRMZM2G459063, GRMZM5G872368, GRMZM2G148441, GRMZM2G010490, GRMZM2G158872, GRMZM2G151955, GRMZM2G024335, GRMZM2G423292, GRMZM2G147560, CNR3,
GRMZM5G896604, AC209093.3_FG006, GRMZM2G017525, GRMZM2G302405, GRMZM2G142984, GRMZM2G095851, GRMZM2G111720, GRMZM2G427526, MIR395n, GRMZM2G110131, GRMZM2G386584, GRMZM2G141776, GRMZM2G006069, GRMZM2G146514, GRMZM2G341410, GRMZM2G116671, GRMZM2G012273, GRMZM2G324375, bk4, GRMZM2G025971, GRMZM2G071288, GRMZM2G158811, GRMZM2G373420, GRMZM2G465226, GRMZM5G840013,
GRMZM2G047376, GRMZM2G076484, GRMZM2G022054, GRMZM2G143714, GRMZM2G441632, GRMZM2G386944, GRMZM2G429128, GRMZM2G026216, GRMZM2G111421, GRMZM2G175019, GRMZM2G014295, GRMZM2G445999, GRMZM2G429000, GRMZM2G086707, GRMZM2G043109, GRMZM2G134941, GRMZM2G439306, GRMZM2G010831, GRMZM2G045921, GRMZM2G404375, GRMZM2G004511, GRMZM2G100946, GRMZM2G090723, GRMZM2G175164, GRMZM2G141834,
GRMZM2G111025, GRMZM5G894420, GRMZM2G125495, GRMZM2G161313, GRMZM2G018314, GRMZM2G066675, GRMZM5G805134, GRMZM2G308189, GRMZM2G020187, AC234091.1_FG001, GRMZM2G300624, GRMZM2G078379, GRMZM2G415772, GRMZM5G872264, AC191251.3_FG005, AC195989.3_FG004, GRMZM2G033538, GRMZM5G890871, GRMZM2G121992, GRMZM2G430411, GRMZM2G141848, GRMZM2G578572, GRMZM2G059981, GRMZM2G102598, AC205534.3_FG001,
GRMZM2G078656, GRMZM2G435944, GRMZM2G083195, GRMZM2G007721, GRMZM2G019695, GRMZM2G123514, GRMZM2G104546, GRMZM2G107931, GRMZM2G028672, GRMZM2G318635, GRMZM2G411041, GRMZM2G073049, GRMZM2G117544, GRMZM2G328500, AC187096.5_FG001, GRMZM2G397509, GRMZM2G141642, AC207652.3_FG001, GRMZM2G127581, GRMZM2G134947, GRMZM2G093962, GRMZM2G370905, GRMZM2G041183, GRMZM2G403121, GRMZM2G425241,
GRMZM2G097106, GRMZM2G001820, GRMZM2G175171, GRMZM2G361569, GRMZM2G462625, GRMZM2G098822, GRMZM2G082149, GRMZM2G397190, GRMZM2G306693, GRMZM2G006363, GRMZM2G067313, GRMZM2G161263, GRMZM5G886688, GRMZM2G700883, GRMZM2G097820, GRMZM2G004521, GRMZM2G169694, GRMZM2G417223, GRMZM2G125768, GRMZM2G059110, GRMZM2G070287, GRMZM5G818887, GRMZM2G042084, GRMZM2G067992, GRMZM5G844045,
AC233926.1_FG002, GRMZM2G454608, GRMZM2G377373, GRMZM2G700603, GRMZM2G179445, GRMZM2G137083, GRMZM2G178199, GRMZM5G851708, AC207472.3_FG001, GRMZM2G473976, GRMZM5G852608, GRMZM2G054050, GRMZM2G418644, GRMZM2G468702, GRMZM2G058441, GRMZM2G029979, GRMZM5G881969, GRMZM2G067408, GRMZM5G887890, GRMZM2G041368, GRMZM2G066248, GRMZM2G110057, GRMZM2G417750, AC212216.4_FG003, mbd123,
GRMZM2G125659, GRMZM2G328593, GRMZM2G038108, GRMZM2G061655, GRMZM5G840885, GRMZM2G123922, GRMZM5G859388, GRMZM2G033029, GRMZM2G108851, GRMZM2G038217, GRMZM2G127336, GRMZM2G456835, AC206768.3_FG006, GRMZM5G841142, GRMZM2G119322, GRMZM2G577723, GRMZM2G007347, GRMZM2G153815, GRMZM2G093278, GRMZM2G014022, GRMZM2G540511, GRMZM2G093744, GRMZM2G030556, GRMZM2G040743, GRMZM2G461716,
GRMZM2G429139, GRMZM5G863198, GRMZM2G159028, GRMZM2G113613, GRMZM5G833366, GRMZM2G503738, AC211887.3_FG004, GRMZM2G142390, GRMZM5G838671, GRMZM2G026095, GRMZM2G317426, GRMZM2G354190, GRMZM2G419739, GRMZM2G051043, GRMZM2G008638, GRMZM2G077034, GRMZM5G897394, GRMZM2G104366, GRMZM2G702057, GRMZM2G167868, GRMZM5G806638, AC230020.1_FG006, GRMZM2G125452, GRMZM2G014905, GRMZM2G113287,
GRMZM5G809292, GRMZM2G157310, GRMZM2G153162, GRMZM2G170400, GRMZM2G108355, GRMZM2G333775, GRMZM2G012055, GRMZM2G173669, GRMZM5G836429, GRMZM2G077333, GRMZM2G443495, GRMZM5G894515, GRMZM2G180558, GRMZM2G436448, GRMZM2G167548, GRMZM2G157822, GRMZM5G811285, GRMZM2G450376, GRMZM2G162396, GRMZM2G133937, GRMZM2G064386, dhar1, GRMZM2G162336, GRMZM2G039810, GRMZM5G885700,
GRMZM2G474883, AC233979.1_FG009, GRMZM2G083058, GRMZM2G181422, GRMZM5G858880, GRMZM2G348863, GRMZM2G305901, GRMZM2G312838, GRMZM2G114895, GRMZM2G141066, GRMZM2G174441, GRMZM2G174883, GRMZM5G816031, GRMZM2G105321, GRMZM2G467799, GRMZM2G448054, AC193745.3_FG003, GRMZM5G852096, GRMZM2G163189, AC206285.3_FG003, GRMZM2G060611, GRMZM2G317731, GRMZM2G157869, GRMZM2G040933, GRMZM2G031338,
GRMZM2G346133, GRMZM2G366434, GRMZM2G476914, GRMZM2G131351, GRMZM2G449569, GRMZM5G872412, GRMZM2G080509, GRMZM2G348509, GRMZM2G000719, GRMZM2G036590, GRMZM2G091672, GRMZM2G143010, GRMZM2G382413, GRMZM2G030915, GRMZM2G105469, GRMZM5G830932, GRMZM2G081105, GRMZM2G163535, GRMZM2G012263, AC149475.2_FG002, GRMZM2G107757, GRMZM2G011030, GRMZM2G108103, GRMZM2G059574, GRMZM5G897265,
AC210050.3_FG006, GRMZM2G131591, GRMZM2G166889, AC204641.5_FG001, GRMZM2G361615, GRMZM2G167637, GRMZM5G807835, GRMZM2G134878, GRMZM2G093272, GRMZM2G032003, GRMZM2G093276, GRMZM2G040326, GRMZM2G131315, GRMZM2G432850, GRMZM2G155580, GRMZM2G077632, GRMZM2G078548, GRMZM2G022095, GRMZM2G136039, GRMZM2G048836, GRMZM2G095126, GRMZM5G898740, GRMZM2G035704, GRMZM2G427468, GRMZM2G478417,
GRMZM2G081829, GRMZM2G439389, AC214791.2_FG002, GRMZM2G701609, GRMZM2G065423, GRMZM2G026868, GRMZM2G027392, GRMZM2G166186
